A KEGG organism pathway
Organism: Schleiferilactobacillus harbinensis (Prokaryotes > Bacteria > Bacilli > Schleiferilactobacillus)
Projected from a reference pathway through KEGG orthologs, so not all of it need apply to this organism.

[Genes]
D1010_05440: exonuclease [K02342; EC 2.7.7.7]
dnaE (D1010_08295): DNA polymerase III subunit alpha [K02337; EC 2.7.7.7]
D1010_10290: PolC-type DNA polymerase III [K03763; EC 2.7.7.7]
dnaX (D1010_06035): DNA polymerase III subunit gamma/tau [K02343; EC 2.7.7.7]
holB (D1010_06065): DNA polymerase III subunit delta' [K02341; EC 2.7.7.7]
holA (D1010_08165): DNA polymerase III subunit delta [K02340; EC 2.7.7.7]
dnaN (D1010_00010): DNA polymerase III subunit beta [K02338; EC 2.7.7.7]
dnaB (D1010_00445): replicative DNA helicase [K02314; EC 5.6.2.3]
D1010_07195: DNA helicase [K02314; EC 5.6.2.3]
D1010_09220: DNA primase [K02316; EC 2.7.7.101]
ssb (D1010_00295): single-stranded DNA-binding protein [K03111]
ssb (D1010_00305): single-stranded DNA-binding protein [K03111]
ssb (D1010_07215): single-stranded DNA-binding protein [K03111]
D1010_08805: reverse transcriptase-like protein [K03469; EC 3.1.26.4]
D1010_14175: RNase HI [K03469; EC 3.1.26.4]
D1010_08450: ribonuclease HII [K03470; EC 3.1.26.4]
ligA (D1010_11725): NAD-dependent DNA ligase LigA [K01972; EC 6.5.1.2]

Name of this pathway: DNA replication - Schleiferilactobacillus harbinensis
KEGG pathway lhb03030
Class: Genetic Information Processing > Replication and repair
